L-arginine degradation X (arginine monooxygenase pathway)

Organism: Zea mays NC350
Source: MaizeGDB_E2P2_NC350 E2P2 pathway table (computationally predicted pathway/genome database)

Reactions in order:
1. dioxygen + L-arginine => H2O + CO2 + 4-guanidinobutanamide (EC 1.13.12.1; ARGININE-2-MONOOXYGENASE-RXN)
   no enzyme is linked to this step in the database
2. 4-guanidinobutanamide + H2O => ammonium + 4-guanidinobutanoate (EC 3.5.1.4; GUANIDINOBUTANAMIDE-NH3-RXN)
   enzyme: amidase, encoded by Zm00036ab056310, Zm00036ab112880, Zm00036ab222090, Zm00036ab261490
3. 4-guanidinobutanoate + H2O => 4-aminobutanoate + urea (EC 3.5.3.7; GUANIDINOBUTYRASE-RXN)
   no enzyme is linked to this step in the database

Genes (4): Zm00036ab056310, Zm00036ab112880, Zm00036ab222090, Zm00036ab261490

Identifier: ARGDEG-V-PWY
Pathway class: L-arginine Degradation
Evidence in the reference record: computational

Summary (from the reference record of this pathway):
Summary from MetaCyc:

Several Actinobacteria, including Streptomyces griseus, Streptomyces violaceochromogenes, Brevibacterium helvolum and Arthrobacter globiformis can utilize L-arginine as the sole source for carbon and nitrogen utilizing a pathway that involves the intermediate 4-guanidinobutanamide [PMID 7766193]. The same pathway was also observed in the eukaryotic parasite Leishmania donovani [PMID 3600696].

In this pathway L-arginine is degraded via 4-guanidinobutanamide, 4-guanidinobutanoate, and 4-aminobutanoate, which is eventually degraded via succinate semialdehyde into succinate, and fed into the TCA cycle I (prokaryotic) (see the pathway superpathway of 4-aminobutanoate degradation) [PMID 13373855, 5936244]. ammonia and urea are produced during this process, providing the direct nitrogen source for the organism (urea can be used after it is split by the enzyme urease into ammonia and CO2).

The enzymes involved, MONOMER-11564, MONOMER-11565, and MONOMER-11566, were shown to be induced by L-arginine added to the culture medium.

A commercial process has been developed to produce MONOMER-11564 from Streptomyces griseus in 20 and 200 liter tank fermentors.

There is also evidence that this pathway can occur in citrus trees (Citrus unshiu), and the intermediate compounds have been found in several other plant species.
